One subsystem of Gut microbiome atlas model msp_1026, a genome-scale metabolic model of unclassified Alistipes (metagenomic species pangenome msp_1026): 3 reactions.
The model file names no subsystems; reactions are grouped by the subsystem or pathway that their identifiers have in BiGG, VMH, KEGG or MetaCyc, so a group may be only a fragment of its pathway.

- 2 H2O + R-CN <-> NH3 + Carboxylic acid in the cytosol. Nitrile aminohydrolase (EC 3.5.5.1, 3.5.5.2, 3.5.5.5, 3.5.5.7), no gene assigned.
- ADP + Carbamoylphosphate -> ATP + H+ + Carbamate in the cytosol. ATP:carbamate phosphotransferase (EC 2.7.2.2), no gene assigned.
- O2 + FMNH2 + Ethylnitronate -> H2O + FMN + Acetaldehyde + Nitrite in the cytosol. ethylnitronate:oxygen 2-oxidoreductase (nitrite-forming) (EC 1.13.12.16), no gene assigned.

Subsystem: Nitrogen metabolism